DNA damage response > photoreactivation > 6-4-type photolyase (UVR3)
Beta vulgaris subsp. vulgaris, MapMan bin assignment (MapMan store resource 534)

Identifier: 14.9.1
Parent bin: DNA damage response > photoreactivation

Genes assigned to this bin (1):
- bv9_220030_esog
